Riboflavin biosynthesis in Megasphaera stantonii

Class: Cofactor biosynthesis. Proteins placed by automatic annotation (unreviewed entries).

Sub-pathway: 2-hydroxy-3-oxobutyl phosphate from D-ribulose 5-phosphate
Step 1 of 1: 3,4-dihydroxy-2-butanone-4-phosphate synthase (EC 4.1.99.12); GTP cyclohydrolase II (EC 3.5.4.25). Genes: ribBA (DKB62_09435, A0A346B0X2)
  D-ribulose 5-phosphate = (2S)-2-hydroxy-3-oxobutyl phosphate + formate + H(+) [RHEA:18457]
  GTP + 4 H2O = 2,5-diamino-6-hydroxy-4-(5-phosphoribosylamino)-pyrimidine + formate + 2 phosphate + 3 H(+) [RHEA:23704]

Sub-pathway: 5-amino-6-(D-ribitylamino)uracil from GTP
Step 2 of 4: diaminohydroxyphosphoribosylaminopyrimidine deaminase (EC 3.5.4.26); 5-amino-6-(5-phosphoribosylamino)uracil reductase (EC 1.1.1.193). Genes: ribD (DKB62_00430, A0A346B2G9)
  2,5-diamino-6-hydroxy-4-(5-phosphoribosylamino)-pyrimidine + H2O + H(+) = 5-amino-6-(5-phospho-D-ribosylamino)uracil + NH4(+) [RHEA:21868]
  5-amino-6-(5-phospho-D-ribitylamino)uracil + NADP(+) = 5-amino-6-(5-phospho-D-ribosylamino)uracil + NADPH + H(+) [RHEA:17845]

Sub-pathway: riboflavin from 2-hydroxy-3-oxobutyl phosphate and 5-amino-6-(D-ribitylamino)uracil
Step 1 of 2: 6,7-dimethyl-8-ribityllumazine synthase (EC 2.5.1.78). Genes: ribH (DKB62_00440, A0A346AWB3)
  (2S)-2-hydroxy-3-oxobutyl phosphate + 5-amino-6-(D-ribitylamino)uracil = 6,7-dimethyl-8-(1-D-ribityl)lumazine + phosphate + 2 H2O + H(+) [RHEA:26152]
